angiotensin (1-7) signaling pathway
Heterocephalus glaber, Rat Genome Database Pathway Ontology annotations

Angiotensin (1-7) is derived from angiotensin II through the action of angiotensin converting enzyme 2 (ACE2) or from angiotensin I through the action of neutral endopeptidase (NEP). Angiotensin (1-7) signaling appears to have a vasodilatory effect but the exact action of this peptide in humans remains to be established.

Identifier: PW:0000529
Parent terms: is a angiotensin signaling pathway
Evidence codes: ISO sequence orthology

Genes annotated directly (5):
- Ace (angiotensin I converting enzyme): ISO PMID:10642323; ISO PMID:15283675
- Ace2 (angiotensin converting enzyme 2): ISO PMID:15638741
- Agt (angiotensinogen): ISO PMID:15951342
- Mas1 (MAS1 proto-oncogene, G protein-coupled receptor): ISO PMID:15951342; ISO PMID:16520407
- Mme (membrane metalloendopeptidase): ISO PMID:10642323; ISO PMID:15638741
